Purine nucleoside salvage in Saccharopolyspora elongata

Class: Purine metabolism. Proteins placed by automatic annotation (unreviewed entries).

Member: purine-nucleoside phosphorylase (EC 2.4.2.1). Genes: E1288_39630 (A0A4R4Y1V0), E1288_39590 (A0A4R4Y3K6)
  a purine D-ribonucleoside + phosphate = a purine nucleobase + alpha-D-ribose 1-phosphate [RHEA:19805]
Member: purine-nucleoside phosphorylase (EC 2.4.2.1). Genes: E1288_14505 (A0A4R4Z209)
  a purine 2'-deoxy-D-ribonucleoside + phosphate = a purine nucleobase + 2-deoxy-alpha-D-ribose 1-phosphate [RHEA:36431]
